Lipoprotein biosynthesis (diacylglyceryl transfer) in Streptomyces auratus AGR0001

Class: Protein modification. Proteins placed by automatic annotation (unreviewed entries).

Member: phosphatidylglycerol--prolipoprotein diacylglyceryl transferase (EC 2.5.1.145). Genes: lgt (SU9_008020, J2JWM4)
  L-cysteinyl-[prolipoprotein] + a 1,2-diacyl-sn-glycero-3-phospho-(1'-sn-glycerol) = an S-1,2-diacyl-sn-glyceryl-L-cysteinyl-[prolipoprotein] + sn-glycerol 1-phosphate + H(+) [RHEA:56712]
